# Novobiocin biosynthesis - Chloroflexus aurantiacus
KEGG pathway cau00401
Organism: Chloroflexus aurantiacus (Prokaryotes > Bacteria > Chloroflexota > Chloroflexus)
The steps and any description are KEGG's general ones. This genome's genes are matched to them by orthology.
Class: Metabolism > Biosynthesis of other secondary metabolites

[Reactions]
* L-Tyrosine <=> 3-(4-Hydroxyphenyl)pyruvate. L-Tyrosine + 2-Oxoglutarate <=> 3-(4-Hydroxyphenyl)pyruvate + L-Glutamate (R00734, EC 2.6.1.1, 2.6.1.9). Catalysed by aspartate aminotransferase: Caur_2355; histidinol-phosphate aminotransferase: Caur_1172, Caur_1932.
* Prephenate => 3-(4-Hydroxyphenyl)pyruvate. Prephenate + NAD+ <=> 3-(4-Hydroxyphenyl)pyruvate + CO2 + NADH + H+ (R01728, EC 1.3.1.12). Catalysed by prephenate dehydrogenase: Caur_2517.
